A KEGG organism pathway
Organism: Paenibacillus naphthalenovorans (Prokaryotes > Bacteria > Bacilli > Paenibacillus)
The steps and any description are KEGG's general ones. This genome's genes are matched to them by orthology.

## Reaction sequence 1
(1) Phosphatidate => CDP-diacylglycerol. CTP + Phosphatidate <=> Diphosphate + CDP-diacylglycerol (R01799, EC 2.7.7.41). Catalysed by phosphatidate cytidylyltransferase: IJ22_12940.
(2) CDP-diacylglycerol => Phosphatidylserine. CDP-diacylglycerol + L-Serine <=> CMP + Phosphatidylserine (R01800, EC 2.7.8.8). Catalysed by CDP-diacylglycerol---serine O-phosphatidyltransferase: IJ22_13920, IJ22_45580.
(3) Phosphatidylserine => Phosphatidylethanolamine. Phosphatidylserine <=> Phosphatidylethanolamine + CO2 (R02055, EC 4.1.1.65). Catalysed by phosphatidylserine decarboxylase: IJ22_29760.

## Further reactions
1,2-Diacyl-sn-glycerol => Phosphatidate. ATP + 1,2-Diacyl-sn-glycerol <=> ADP + Phosphatidate (R02240, EC 2.7.1.107). Catalysed by diacylglycerol kinase (ATP): IJ22_09320; diacylglycerol kinase (ATP): IJ22_50910.
sn-Glycero-3-phosphocholine => sn-Glycerol 3-phosphate + Choline. sn-Glycero-3-phosphocholine + H2O <=> Choline + sn-Glycerol 3-phosphate (R01030, EC 3.1.4.46). Catalysed by glycerophosphoryl diester phosphodiesterase: IJ22_36590, IJ22_37620.
sn-Glycerol 3-phosphate <=> Glycerone phosphate. sn-Glycerol 3-phosphate + NAD+ <=> Glycerone phosphate + NADH + H+ (R00842, EC 1.1.1.94). Catalysed by glycerol-3-phosphate dehydrogenase (NAD(P)+): IJ22_23230.
1-Acyl-sn-glycerol 3-phosphate => Phosphatidate. Phosphatidate + CoA <=> 1-Acyl-sn-glycerol 3-phosphate + Acyl-CoA (R02241, EC 2.3.1.51). Catalysed by 1-acyl-sn-glycerol-3-phosphate acyltransferase: IJ22_23310.
sn-Glycerol 1-phosphate => Heptaprenylglyceryl phosphate. sn-Glycerol 1-phosphate + all-trans-Heptaprenyl diphosphate <=> Heptaprenylglyceryl phosphate + Diphosphate (R12699, EC 2.5.1.-). Catalysed by heptaprenylglyceryl phosphate synthase: IJ22_41140.
Heptaprenylglycerol => Diacetylheptaprenylglycerol. Heptaprenylglycerol + 2 Acetyl-CoA <=> Diacetylheptaprenylglycerol + 2 CoA (R12701, EC 2.3.1.-). Catalysed by heptaprenylglycerol acetyltransferase: IJ22_40890.
sn-Glycerol 3-phosphate <=> Glycerone phosphate. sn-Glycerol 3-phosphate + NADP+ <=> Glycerone phosphate + NADPH + H+ (R00844, EC 1.1.1.94). Catalysed by glycerol-3-phosphate dehydrogenase (NAD(P)+): IJ22_23230.
sn-Glycerol 3-phosphate <=> Glycerone phosphate. sn-Glycerol 3-phosphate + FAD <=> Glycerone phosphate + FADH2 (R00848, EC 1.1.5.3). Catalysed by glycerol-3-phosphate dehydrogenase: IJ22_37680, IJ22_49690.
sn-Glycerol 3-phosphate => 1-Acyl-sn-glycerol 3-phosphate. Acyl phosphate + sn-Glycerol 3-phosphate <=> 1-Acyl-sn-glycerol 3-phosphate + Orthophosphate (R12241, EC 2.3.1.275). Catalysed by acyl phosphate:glycerol-3-phosphate acyltransferase: IJ22_23240.
sn-Glycero-3-phosphoethanolamine => Ethanolamine + sn-Glycerol 3-phosphate. sn-Glycero-3-phosphoethanolamine + H2O <=> Ethanolamine + sn-Glycerol 3-phosphate (R01470, EC 3.1.4.46). Catalysed by glycerophosphoryl diester phosphodiesterase: IJ22_36590, IJ22_37620.
CDP-diacylglycerol => Phosphatidylglycerophosphate. CDP-diacylglycerol + sn-Glycerol 3-phosphate <=> CMP + Phosphatidylglycerophosphate (R01801, EC 2.7.8.5). Catalysed by CDP-diacylglycerol---glycerol-3-phosphate 3-phosphatidyltransferase: IJ22_13330.
Phosphatidylglycerophosphate => Phosphatidylglycerol. Phosphatidylglycerophosphate + H2O <=> Phosphatidylglycerol + Orthophosphate (R02029, EC 3.1.3.27). Catalysed by phosphatidylglycerophosphatase: IJ22_08660.
CDP-diacylglycerol + Phosphatidylglycerol => Cardiolipin. Phosphatidylglycerol + CDP-diacylglycerol <=> Cardiolipin + CMP (R02030, EC 2.7.8.41). Catalysed by cardiolipin synthase (CMP-forming): IJ22_42080.
Phosphatidylglycerol => Cardiolipin. 2 Phosphatidylglycerol <=> Cardiolipin + Glycerol (R07390, EC 2.7.8.-). Catalysed by cardiolipin synthase A/B: IJ22_50330.

The pathway described above: Glycerophospholipid metabolism - Paenibacillus naphthalenovorans
KEGG pathway pnp00564
Class: Metabolism > Lipid metabolism

## Modules complete in this genome
Phosphatidylethanolamine (PE) biosynthesis, PA => PS => PE (M00093)
